L-histidine degradation into L-glutamate in Cryobacterium lactosi

Class: Amino-acid degradation. Proteins placed by automatic annotation (unreviewed entries).

Sub-pathway: N-formimidoyl-L-glutamate from L-histidine
Step 1 of 3: histidine ammonia-lyase (EC 4.3.1.3). Genes: hutH (E3T61_19210, A0A4R9BIT2)
  L-histidine = trans-urocanate + NH4(+) [RHEA:21232]
Step 2 of 3: urocanate hydratase (EC 4.2.1.49). Genes: hutU (E3T61_19215, A0A4R9BH73)
  4-imidazolone-5-propanoate = trans-urocanate + H2O [RHEA:13101]
Step 3 of 3: imidazolonepropionase (EC 3.5.2.7). Genes: hutI (E3T61_19230, A0A4R9BGQ8)
  4-imidazolone-5-propanoate + H2O = N-formimidoyl-L-glutamate [RHEA:23660]
